A KEGG organism pathway
Organism: Yersinia aldovae (Prokaryotes > Bacteria > Enterobacteria > Yersinia)
Projected from a reference pathway through KEGG orthologs, so not all of it need apply to this organism.

Reaction sequence 1
1. Acetyl-CoA + Oxaloacetate <=> Citrate. Citrate + CoA <=> Acetyl-CoA + H2O + Oxaloacetate (R00351, EC 2.3.3.1). Catalysed by citrate synthase: gltA (AT01_3798).
2. Citrate <=> cis-Aconitate. Citrate <=> cis-Aconitate + H2O (R01325, EC 4.2.1.3). Catalysed by aconitate hydratase: acnA (AT01_485); aconitate hydratase 2 / 2-methylisocitrate dehydratase: acnB (AT01_3231).
3. cis-Aconitate <=> Isocitrate. Isocitrate <=> cis-Aconitate + H2O (R01900, EC 4.2.1.3). Catalysed by aconitate hydratase: acnA; aconitate hydratase 2 / 2-methylisocitrate dehydratase: acnB.
4. Isocitrate => Glyoxylate. Isocitrate <=> Succinate + Glyoxylate (R00479, EC 4.1.3.1). Catalysed by isocitrate/methylisocitrate lyase: aceA (AT01_2152).
5. Acetyl-CoA + Glyoxylate <=> (S)-Malate. (S)-Malate + CoA <=> Acetyl-CoA + H2O + Glyoxylate (R00472, EC 2.3.3.9). Catalysed by malate synthase: aceB (AT01_2153).
6. (S)-Malate <=> Oxaloacetate. (S)-Malate + NAD+ <=> Oxaloacetate + NADH + H+ (R00342, EC 1.1.1.37). Catalysed by malate dehydrogenase: mdh (AT01_2948).

Further reactions
(R)-Methylmalonyl-CoA <=> Succinyl-CoA (R00833, EC 5.4.99.2). Catalysed by methylmalonyl-CoA mutase: AT01_236.
2-Phosphoglycolate => Glycolate. 2-Phosphoglycolate + H2O <=> Glycolate + Orthophosphate (R01334, EC 3.1.3.18). Catalysed by phosphoglycolate phosphatase: gph (AT01_2705).
Hydrogen peroxide => Oxygen. 2 Hydrogen peroxide <=> Oxygen + 2 H2O (R00009, EC 1.11.1.6). Catalysed by catalase: katA (AT01_1157).
Glycine => L-Serine. 5,10-Methylenetetrahydrofolate + Glycine + H2O <=> Tetrahydrofolate + L-Serine (R00945, EC 2.1.2.1). Catalysed by glycine hydroxymethyltransferase: AT01_3521.
Hydroxypyruvate => D-Glycerate. D-Glycerate + NAD+ <=> Hydroxypyruvate + NADH + H+ (R01388, EC 1.1.1.81). Catalysed by glyoxylate/hydroxypyruvate/2-ketogluconate reductase: AT01_2530; glyoxylate/hydroxypyruvate reductase: AT01_609.
Hydroxypyruvate => D-Glycerate. D-Glycerate + NADP+ <=> Hydroxypyruvate + NADPH + H+ (R01392, EC 1.1.1.79, 1.1.1.81). Catalysed by glyoxylate/hydroxypyruvate/2-ketogluconate reductase: AT01_2530; glyoxylate/hydroxypyruvate reductase: AT01_609.
Glycine => Ammonia. Glycine + Tetrahydrofolate + NAD+ <=> 5,10-Methylenetetrahydrofolate + Ammonia + CO2 + NADH + H+ (R01221, EC 1.4.1.27). Catalysed by glycine cleavage system P protein (glycine dehydrogenase): gcvP (AT01_1717); dihydrolipoyl dehydrogenase: AT01_2348, lpdA (AT01_3227); glycine cleavage system T protein (aminomethyltransferase): gcvT (AT01_1719); glycine cleavage system H protein: gcvH (AT01_1718).
L-Glutamate => L-threo-3-Methylaspartate. L-threo-3-Methylaspartate <=> L-Glutamate (R00262, EC 5.4.99.1). Catalysed by methylaspartate mutase sigma subunit: mamA (AT01_1095); methylaspartate mutase epsilon subunit: AT01_1097.
L-threo-3-Methylaspartate => Mesaconate. L-threo-3-Methylaspartate <=> Mesaconate + Ammonia (R03696, EC 4.3.1.2). Catalysed by methylaspartate ammonia-lyase: AT01_1098.
Formate <=> CO2. Formate + NAD+ <=> H+ + CO2 + NADH (R00519, EC 1.17.1.9). Catalysed by formate dehydrogenase major subunit: AT01_2554, fdnG (AT01_2555); formate dehydrogenase iron-sulfur subunit: fdxH (AT01_2556); formate dehydrogenase subunit gamma: AT01_2557.
Glycolaldehyde <=> Glycolate. Glycolaldehyde + NAD+ + H2O <=> Glycolate + NADH + H+ (R01333, EC 1.2.1.21). Catalysed by lactaldehyde dehydrogenase / glycolaldehyde dehydrogenase: aldA (AT01_1633).
Glycolate <=> Glyoxylate. Glycolate + NADP+ <=> Glyoxylate + NADPH + H+ (R00465, EC 1.1.1.79). Catalysed by glyoxylate/hydroxypyruvate/2-ketogluconate reductase: AT01_2530; glyoxylate/hydroxypyruvate reductase: AT01_609.
L-Glutamate => L-Glutamine. ATP + L-Glutamate + Ammonia <=> ADP + Orthophosphate + L-Glutamine (R00253, EC 6.3.1.2). Catalysed by glutamine synthetase: glnA (AT01_2452).
D-Glycerate => 2-Phospho-D-glycerate. D-Glycerate + ATP <=> 2-Phospho-D-glycerate + ADP (R08572, EC 2.7.1.165). Catalysed by glycerate 2-kinase: AT01_2881.
Acetate => Acetyl-CoA. ATP + Acetate + CoA <=> AMP + Diphosphate + Acetyl-CoA (R00235, EC 6.2.1.1). Catalysed by acetyl-CoA synthetase: acs (AT01_2836).
4-Hydroxy-2-oxoglutarate <=> Pyruvate + Glyoxylate (R00470, EC 4.1.3.42). Catalysed by 2-dehydro-3-deoxyphosphogluconate aldolase / (4S)-4-hydroxy-2-oxoglutarate aldolase: eda (AT01_577).
N-Formylderivatives => Formate. N-Formyl-L-glutamate + H2O <=> Formate + L-Glutamate (R00525, EC 3.5.1.68). Catalysed by N-formylglutamate deformylase: hutG (AT01_642).
N-Formylderivatives => Formate. 10-Formyltetrahydrofolate + H2O <=> Formate + Tetrahydrofolate (R00944, EC 3.5.1.10). Catalysed by formyltetrahydrofolate deformylase: purU (AT01_530).
Ethylene glycol <=> Glycolaldehyde. Ethylene glycol + NAD+ <=> Glycolaldehyde + NADH + H+ (R01781, EC 1.1.1.77). Catalysed by lactaldehyde reductase: fucO (AT01_3339).

This pathway is Glyoxylate and dicarboxylate metabolism - Yersinia aldovae.
KEGG pathway yal00630
Class: Metabolism > Carbohydrate metabolism

Modules complete in this genome
Glyoxylate cycle (M00012)
Glycine cleavage system (M00621)
